A KEGG organism pathway
Organism: Aminobacterium sp. MB27-C1 (Prokaryotes > Bacteria > Synergistota > Aminobacterium)
Projected from a reference pathway through KEGG orthologs, so not all of it need apply to this organism.

Reactions:
* L-Aspartate => 4-Phospho-L-aspartate. ATP + L-Aspartate <=> ADP + 4-Phospho-L-aspartate (R00480, EC 2.7.2.4). Catalysed by aspartate kinase: RBH88_10955.
* Pyruvate + L-Aspartate 4-semialdehyde => (2S,4S)-4-Hydroxy-2,3,4,5-tetrahydrodipicolinate. L-Aspartate 4-semialdehyde + Pyruvate <=> (2S,4S)-4-Hydroxy-2,3,4,5-tetrahydrodipicolinate + H2O (R10147, EC 4.3.3.7). Catalysed by 4-hydroxy-tetrahydrodipicolinate synthase: RBH88_00075, dapA (RBH88_10970).
* (2S,4S)-4-Hydroxy-2,3,4,5-tetrahydrodipicolinate => 2,3,4,5-Tetrahydrodipicolinate. 2,3,4,5-Tetrahydrodipicolinate + NAD+ + H2O <=> (2S,4S)-4-Hydroxy-2,3,4,5-tetrahydrodipicolinate + NADH + H+ (R04198, EC 1.17.1.8). Catalysed by 4-hydroxy-tetrahydrodipicolinate reductase: RBH88_10965.
* (2S,4S)-4-Hydroxy-2,3,4,5-tetrahydrodipicolinate => 2,3,4,5-Tetrahydrodipicolinate. 2,3,4,5-Tetrahydrodipicolinate + NADP+ + H2O <=> (2S,4S)-4-Hydroxy-2,3,4,5-tetrahydrodipicolinate + NADPH + H+ (R04199, EC 1.17.1.8). Catalysed by 4-hydroxy-tetrahydrodipicolinate reductase: RBH88_10965.

Other genes on the map:
* RBH88_10975: aspartate-semialdehyde dehydrogenase [K00133; EC 1.2.1.11]

Compounds on the reference map, across all species:
S-Adenosyl-L-methionine; Pyruvate; L-Aspartate; Sulfate; L-Arginine; L-Serine; L-Tyrosine; L-Threonine; Adenylyl sulfate; L-Aspartate 4-semialdehyde; Isonocardicin A; 3-(4-Hydroxyphenyl)pyruvate; Nocardicin E; Nocardicin A; 4-Phospho-L-aspartate; (S)-4-Hydroxymandelate; 4-Hydroxyphenylglyoxylate; 2,3,4,5-Tetrahydrodipicolinate; N-Acetyl-L-2-amino-6-oxopimelate; L-4-Hydroxyphenylglycine; SQ 26180; Nocardicin C; Isonocardicin C; Nocardicin G; (2S,4S)-4-Hydroxy-2,3,4,5-tetrahydrodipicolinate; C20911; C20912; C20913; C20914; C20915; C20916; Tabtoxin; Tabtoxinine-beta-lactam; Isotabtoxin; Tabtoxinine-delta-lactam; N1-Acetyl-tabtoxinine-beta-lactam; Sulfazecin; MM 42842; 3alpha-Hydroxy-3-aminoacylmonobactamic acid

This pathway is Monobactam biosynthesis - Aminobacterium sp. MB27-C1.
KEGG pathway amiz00261
Class: Metabolism > Biosynthesis of other secondary metabolites

Monobactams are beta-lactam antibiotics containing a monocyclic beta-lactam nucleus, which is structurally different from penicillin and cephalosporin core structures with another fused ring. This diagram shows biosynthesis of nocardicin A, a naturally occurring monobactam, via the pentapeptide formed by condensation of L-4-hydroxyphenylglycine (L-pHPG), L-arginine and L-serine. Other naturally occurring monobactams are also shown but the biosynthetic pathway is not yet fully characterized. Sulfazecin and other 3-aminomonobactamic acid derivatives are derived from serine or threonine, and tabtoxinine-beta-lactam is a phytotoxin. Aztreonam, a synthetic monobactam originally isolated as SQ 26,180 from Chromobacterium violaceum, is the first clinically used monobactam.

Related pathways:
* Alanine, aspartate and glutamate metabolism; Glycine, serine and threonine metabolism; Lysine biosynthesis; Phenylalanine, tyrosine and tryptophan biosynthesis
